Disease: Tremor
Species: Mus musculus
Database: Rat Genome Database disease ontology annotations
Description: Cyclical movement of a body part that can represent either a physiologic process or a manifestation of disease. Intention or action tremor, a common manifestation of CEREBELLAR DISEASES, is aggravated by movement. In contrast, resting tremor is maximal when there is no attempt at voluntary movement, and occurs as a relatively frequent manifestation of PARKINSON DISEASE.
Identifier: DOID:9000495
Synonyms: Action Tremor; Action Tremors; Coarse Tremor; Coarse Tremors; Continuous Tremor; Continuous Tremors
Parent terms: is a Dyskinesias
Child terms with annotated genes: fragile X-associated tremor/ataxia syndrome (2); congenital myopathy 16 (1); essential tremor (60); Childhood-onset Neurodegeneration with Ataxia, Tremor, Optic Atrophy, and Cognitive Decline (1); NEURODEVELOPMENTAL DISORDER WITH INTENTION TREMOR, PYRAMIDAL SIGNS, DYSPRAXIA, AND OCULAR ANOMALIES (1); ATAXIA, INTENTION TREMOR, AND HYPOTONIA SYNDROME, CHILDHOOD-ONSET (1)
Evidence codes: ISO sequence orthology

Genes annotated directly (118):
- 1600014C10Rik (RIKEN cDNA 1600014C10 gene): ISO from ClinVar PMID:21981780
- Aars2 (alanyl-tRNA synthetase 2, mitochondrial): ISO from ClinVar PMID:25741868
- Ache (acetylcholinesterase): ISO from CTD PMID:27083141
- Adcy5 (adenylate cyclase 5): ISO from ClinVar PMID:28492532
- Adora2a (adenosine A2a receptor): ISO from CTD PMID:16780890
- Adrb2 (adrenergic receptor, beta 2): ISO from CTD PMID:190674
- Ankrd11 (ankyrin repeat domain 11): ISO from ClinVar PMID:25741868
- Arfgef1 (ARF guanine nucleotide exchange factor 1): ISO from ClinVar PMID:25741868
- Asah1 (N-acylsphingosine amidohydrolase 1): ISO from ClinVar PMID:24164096
- Aspa (aspartoacylase): ISO PMID:27026062
- Atm (ataxia telangiectasia mutated): ISO from ClinVar PMID:11889466
- Atp13a2 (ATPase type 13A2): ISO from ClinVar PMID:25741868
- Atp1a3 (ATPase, Na+/K+ transporting, alpha 3 polypeptide): ISO from ClinVar PMID:22924536
- Atp2b3 (ATPase, Ca++ transporting, plasma membrane 3): ISO PMID:27013529
- Atp7a (ATPase, copper transporting, alpha polypeptide): ISO from CTD PMID:22815746
- Atp7b (ATPase, copper transporting, beta polypeptide): ISO from ClinVar PMID:23518715; ISO from ClinVar PMID:25741868
- Atrn (attractin): ISO PMID:12379762
- Bckdk (branched chain ketoacid dehydrogenase kinase): ISO from ClinVar PMID:25741868
- Cacna1a (calcium channel, voltage-dependent, P/Q type, alpha 1A subunit): ISO from ClinVar PMID:18940563
- Cacna1g (calcium channel, voltage-dependent, T type, alpha 1G subunit): ISO from ClinVar PMID:25741868
- Cc2d2a (coiled-coil and C2 domain containing 2A): ISO from ClinVar PMID:18950740
- Cdk13 (cyclin dependent kinase 13): ISO from ClinVar PMID:25741868
- Champ1 (chromosome alignment maintaining phosphoprotein 1): ISO from ClinVar PMID:23020937
- Chd3 (chromodomain helicase DNA binding protein 3): ISO from ClinVar PMID:22495309
- Chrm4 (cholinergic receptor, muscarinic 4): ISO from CTD PMID:9920179
- Col6a2 (collagen, type VI, alpha 2): ISO from ClinVar PMID:15689448
- Col6a3 (collagen, type VI, alpha 3): ISO from ClinVar PMID:28492532
- Cp (ceruloplasmin): ISO from ClinVar PMID:16629161
- Cplx1 (complexin 1): ISO PMID:31875236
- Cpt2 (carnitine palmitoyltransferase 2): ISO from ClinVar PMID:10090476
- Ctsa (cathepsin A): ISO from ClinVar PMID:25741868
- Cyc1 (cytochrome c-1): ISO from ClinVar PMID:28492532
- Cyp2d22 (cytochrome P450, family 2, subfamily d, polypeptide 22): ISO from CTD PMID:15570195
- Deaf1 (DEAF1, transcription factor): ISO from ClinVar PMID:25741868
- Dhdds (dehydrodolichyl diphosphate synthase): ISO from ClinVar PMID:28492532
- Dysf (dysferlin): ISO from ClinVar PMID:19084402
- Ercc4 (excision repair cross-complementing rodent repair deficiency, complementation group 4): ISO from ClinVar PMID:20221251
- Frmd5 (FERM domain containing 5): ISO from ClinVar PMID:25741868
- Frmpd4 (FERM and PDZ domain containing 4): ISO from ClinVar PMID:25741868
- Gba1 (glucosylceramidase beta 1): ISO from ClinVar PMID:10079102
- Gch1 (GTP cyclohydrolase 1): ISO from ClinVar PMID:12391354
- Gjc2 (gap junction protein, gamma 2): ISO from ClinVar PMID:25741868
- Gli2 (GLI-Kruppel family member GLI2): ISO from ClinVar PMID:25741868
- Gnaq (guanine nucleotide binding protein, alpha q polypeptide): ISO from ClinVar PMID:23656586
- Grin2b (glutamate receptor, ionotropic, NMDA2B (epsilon 2)): ISO from ClinVar PMID:28492532
- Hars1 (histidyl-tRNA synthetase 1): ISO from ClinVar PMID:25741868
- Hcn1 (hyperpolarization activated cyclic nucleotide gated potassium channel 1): ISO PMID:25970616
- Hibch (3-hydroxyisobutyryl-Coenzyme A hydrolase): ISO from ClinVar PMID:17160907
- Hivep2 (human immunodeficiency virus type I enhancer binding protein 2): ISO from ClinVar PMID:12527760
- Htr1a (5-hydroxytryptamine (serotonin) receptor 1A): ISO from CTD PMID:11070179
- Itpr1 (inositol 1,4,5-trisphosphate receptor 1): ISO from ClinVar PMID:10664581
- Kbtbd13 (kelch repeat and BTB (POZ) domain containing 13): ISO from ClinVar PMID:25741868
- Kcna1 (potassium voltage-gated channel, shaker-related subfamily, member 1): ISO from ClinVar PMID:23349320
- Kcnj11 (potassium inwardly rectifying channel, subfamily J, member 11): ISO from ClinVar PMID:25741868
- Kif1a (kinesin family member 1A): ISO from ClinVar PMID:25741868
- Lama1 (laminin, alpha 1): ISO from ClinVar PMID:28492532
- Lama2 (laminin, alpha 2): ISO from ClinVar PMID:25741868
- Lemd2 (LEM domain containing 2): ISO from ClinVar PMID:25741868
- Map2k2 (mitogen-activated protein kinase kinase 2): ISO from ClinVar PMID:17366577
- Mecp2 (methyl CpG binding protein 2): ISO from ClinVar PMID:10508514
- Mgme1 (mitochondrial genome maintenance exonuclease 1): ISO from ClinVar PMID:25741868
- Mpz (myelin protein zero): ISO from ClinVar PMID:25741868
- Mrtfb (myocardin related transcription factor B): ISO from ClinVar PMID:37013900
- mt-Th (tRNA histidine, mitochondrial): ISO from ClinVar PMID:31965079
- mt-Tl1 (tRNA leucine 1, mitochondrial): ISO from ClinVar PMID:10799437
- Mtor (mechanistic target of rapamycin kinase): ISO from ClinVar PMID:25741868
- Mybpc1 (myosin binding protein C, slow-type): ISO from ClinVar PMID:25741868
- Nalcn (sodium leak channel, non-selective): ISO from ClinVar PMID:25683120
- Ndufb11 (NADH:ubiquinone oxidoreductase subunit B11): ISO from ClinVar PMID:25741868
- Nfia (nuclear factor I/A): ISO from ClinVar PMID:25741868
- Nubpl (nucleotide binding protein-like): ISO from ClinVar PMID:20818383
- Nus1 (NUS1 dehydrodolichyl diphosphate synthase subunit): ISO from ClinVar PMID:25741868
- Pcdh19 (protocadherin 19): ISO from ClinVar PMID:25741868
- Pex11b (peroxisomal biogenesis factor 11 beta): ISO from ClinVar PMID:10704444
- Pla2g6 (phospholipase A2, group VI): ISO from ClinVar PMID:18570303
- Pmm2 (phosphomannomutase 2): ISO from ClinVar PMID:10801058
- Pmpca (peptidase (mitochondrial processing) alpha): ISO from ClinVar PMID:25741868
- Polg (polymerase (DNA directed), gamma): ISO from ClinVar PMID:12565911
- Polr1c (polymerase (RNA) I polypeptide C): ISO from ClinVar PMID:25741868
- Polr3a (polymerase (RNA) III (DNA directed) polypeptide A): ISO from ClinVar PMID:16199547
- Polr3b (polymerase (RNA) III (DNA directed) polypeptide B): ISO from ClinVar PMID:22036172
- Ppfia3 (protein tyrosine phosphatase, receptor type, f polypeptide (PTPRF), interacting protein (liprin), alpha 3): ISO from ClinVar PMID:25741868
- Ppp2r5c (protein phosphatase 2, regulatory subunit B', gamma): ISO from ClinVar PMID:25741868
- Ppt1 (palmitoyl-protein thioesterase 1): ISO from ClinVar PMID:17576681
- Prickle2 (prickle planar cell polarity protein 2): ISO from ClinVar PMID:25741868
- Prkar1b (protein kinase, cAMP dependent regulatory, type I beta): ISO PMID:33479380
- Prx (periaxin): ISO from ClinVar PMID:25741868
- Psat1 (phosphoserine aminotransferase 1): ISO from ClinVar PMID:25741868
- Pygm (muscle glycogen phosphorylase): ISO from ClinVar PMID:25741868
- Pyroxd1 (pyridine nucleotide-disulphide oxidoreductase domain 1): ISO from ClinVar PMID:25741868
- Rel (Rel proto-oncogene, NFKB subunit): ISO from CTD PMID:31481676
- Sacs (sacsin): ISO from ClinVar PMID:18465152
- Satb1 (special AT-rich sequence binding protein 1): ISO from ClinVar PMID:28492532
- Sbf1 (SET binding factor 1): ISO from ClinVar PMID:25741868
- Scn2a (sodium channel, voltage-gated, type II, alpha): ISO from ClinVar PMID:18414213
- Scn8a (sodium channel, voltage-gated, type VIII, alpha): ISO from ClinVar PMID:15525788; ISO from CTD PMID:19261867
- Sdha (succinate dehydrogenase complex, subunit A, flavoprotein (Fp)): ISO from ClinVar PMID:20484225
- Slc2a1 (solute carrier family 2 (facilitated glucose transporter), member 1): ISO from ClinVar PMID:15622525
- Smpd4 (sphingomyelin phosphodiesterase 4): ISO from ClinVar PMID:25741868
- Sord (sorbitol dehydrogenase): ISO from ClinVar PMID:25741868
- Stk4 (serine/threonine kinase 4): ISO from ClinVar PMID:22174160
- Stxbp1 (syntaxin binding protein 1): ISO from ClinVar PMID:18414213
- Surf1 (surfeit gene 1): ISO from ClinVar PMID:10443880
- Synj1 (synaptojanin 1): ISO from ClinVar PMID:23804563
- Tars2 (threonyl-tRNA synthetase 2, mitochondrial (putative)): ISO from ClinVar PMID:25741868
- Tbc1d24 (TBC1 domain family, member 24): ISO from ClinVar PMID:24033266
- Tfg (Trk-fused gene): ISO from ClinVar PMID:22883144
- Tmem67 (transmembrane protein 67): ISO from ClinVar PMID:19466712
- Trh (thyrotropin releasing hormone): ISO from CTD PMID:103733
- Trio (triple functional domain (PTPRF interacting)): ISO from ClinVar PMID:25741868
- Tubb4a (tubulin, beta 4A class IVA): ISO from ClinVar PMID:24526230
- Tyrobp (TYRO protein tyrosine kinase binding protein): ISO from ClinVar PMID:17576681
- Uchl1 (ubiquitin carboxy-terminal hydrolase L1): ISO from ClinVar PMID:25741868
- Vdr (vitamin D (1,25-dihydroxyvitamin D3) receptor): ISO from ClinVar PMID:25741868
- Vps13a (vacuolar protein sorting 13A): ISO from ClinVar PMID:25741868
- Vps35 (VPS35 retromer complex component): ISO from ClinVar PMID:21763482
- Wdr45 (WD repeat domain 45): ISO from ClinVar PMID:23176820
- Ywhaz (tyrosine 3-monooxygenase/tryptophan 5-monooxygenase activation protein, zeta polypeptide): ISO from ClinVar PMID:25741868

Genes annotated directly: ISO from ClinVar (24):
Actb Adar Ank2 Arid2 Atrx Cacna1c Chd5 Chd8 Coq8b Csde1 Cul4b Ddx3x Ebf3 Elovl4 Fat4 Htr2c Kdm5b Mboat7 Med13l Phip Pmpcb Sorbs1 Spg11 Stx1b

Further genes annotated to more specific terms (53):
Abca13, Abca4, Aff2, Capn6, Dhx37, Dnajc13, Drd3, Eya1, Fam228b, Fmr1, Ftl1, Fus, Gabra1, Gabrr2, Gemin5, Gstp1, Hcn2, Hnmt, Immt, Kcnh8, Kcnn2, Kdm6a, Kmt2d, Lingo1, Magel2,
Morc2a, Ms4a14, mt-Tk, Myo6, Or5k16, Or5k3, Or6c1b, Pdzd4, Pla2g3, Pnpla6, Pou4f1, Scn4a, Shank3, Slc44a1, Smg9, Sod1, Spop, Sptbn2, Tenm4, Tgm4, Th, Tll2, Tmem230, Trpc3, Tspear,
Wfs1, Zfp865, Zfyve26
